Organism: Salix purpurea
Source: PlantRegMap
Method: promoter motif matches that lie in conserved elements or pass the FunTFBS conservation filter

Targets with a functional binding site (FunTFBS) (61):
SapurV1A.0273s0110, SapurV1A.0066s0260, SapurV1A.0376s0260, SapurV1A.0786s0070, SapurV1A.0011s0690, SapurV1A.1430s0010, SapurV1A.0685s0190, SapurV1A.0016s0580, SapurV1A.1504s0020, SapurV1A.0276s0080, SapurV1A.0515s0110, SapurV1A.0719s0040, SapurV1A.0202s0040, SapurV1A.0456s0260, SapurV1A.0130s0200, SapurV1A.0626s0070, SapurV1A.0852s0060, SapurV1A.0812s0040, SapurV1A.0592s0170, SapurV1A.0330s0220, SapurV1A.0283s0140, SapurV1A.0270s0220, SapurV1A.0110s0250, SapurV1A.0885s0090, SapurV1A.0560s0080,
SapurV1A.0902s0060, SapurV1A.0107s0270, SapurV1A.1225s0020, SapurV1A.0305s0110, SapurV1A.0176s0050, SapurV1A.0114s0210, SapurV1A.0201s0140, SapurV1A.0041s0860, SapurV1A.0010s0490, SapurV1A.0209s0280, SapurV1A.1168s0090, SapurV1A.0601s0090, SapurV1A.1313s0050, SapurV1A.0209s0270, SapurV1A.0180s0400, SapurV1A.0180s0340, SapurV1A.0511s0130, SapurV1A.0137s0010, SapurV1A.0062s0400, SapurV1A.0068s0280, SapurV1A.3555s0020, SapurV1A.0581s0100, SapurV1A.1601s0040, SapurV1A.0706s0050, SapurV1A.0726s0090,
SapurV1A.0410s0110, SapurV1A.0943s0110, SapurV1A.1124s0130, SapurV1A.0177s0360, SapurV1A.0133s0150, SapurV1A.2851s0020, SapurV1A.0163s0380, SapurV1A.0236s0220, SapurV1A.0059s0180, SapurV1A.0010s1130, SapurV1A.0735s0130

Targets with a motif in a conserved element (179):
SapurV1A.0767s0130 SapurV1A.0141s0280 SapurV1A.0129s0280 SapurV1A.0034s0370 SapurV1A.0340s0180 SapurV1A.0444s0240 SapurV1A.1064s0010 SapurV1A.0294s0310 SapurV1A.0452s0140 SapurV1A.0253s0380 SapurV1A.0228s0080 SapurV1A.0981s0090 SapurV1A.0109s0170 SapurV1A.0009s1350 SapurV1A.1034s0090 SapurV1A.0152s0260 SapurV1A.0081s0420 SapurV1A.0034s0470 SapurV1A.0026s0060 SapurV1A.1475s0070 SapurV1A.1154s0040 SapurV1A.0107s0240 SapurV1A.0251s0150 SapurV1A.1530s0050 SapurV1A.0155s0110
SapurV1A.0058s0030 SapurV1A.0286s0040 SapurV1A.0042s0780 SapurV1A.0420s0120 SapurV1A.0829s0160 SapurV1A.0728s0180 SapurV1A.0558s0020 SapurV1A.3468s0030 SapurV1A.0013s1090 SapurV1A.1189s0030 SapurV1A.0815s0050 SapurV1A.0670s0170 SapurV1A.0667s0130 SapurV1A.0237s0370 SapurV1A.0782s0060 SapurV1A.0418s0040 SapurV1A.0246s0150 SapurV1A.0262s0150 SapurV1A.0072s0510 SapurV1A.1457s0040 SapurV1A.0029s0410 SapurV1A.0013s0750 SapurV1A.0955s0060 SapurV1A.0923s0110 SapurV1A.2057s0040
SapurV1A.1565s0010 SapurV1A.0048s0110 SapurV1A.0011s0360 SapurV1A.0057s0110 SapurV1A.0005s1260 SapurV1A.0079s0400 SapurV1A.0014s0580 SapurV1A.1134s0080 SapurV1A.0943s0010 SapurV1A.1878s0050 SapurV1A.0985s0110 SapurV1A.0123s0040 SapurV1A.3371s0010 SapurV1A.0123s0490 SapurV1A.0128s0100 SapurV1A.0505s0120 SapurV1A.0076s0500 SapurV1A.0772s0130 SapurV1A.0060s0700 SapurV1A.0013s0360 SapurV1A.0024s0420 SapurV1A.0200s0160 SapurV1A.0802s0050 SapurV1A.0096s0460 SapurV1A.0152s0100
SapurV1A.3126s0030 SapurV1A.0233s0310 SapurV1A.0498s0080 SapurV1A.0070s0310 SapurV1A.0006s1390 SapurV1A.0007s1120 SapurV1A.1781s0010 SapurV1A.0656s0060 SapurV1A.1159s0020 SapurV1A.0717s0050 SapurV1A.0300s0040 SapurV1A.0378s0250 SapurV1A.0108s0150 SapurV1A.0715s0130 SapurV1A.1279s0020 SapurV1A.0920s0040 SapurV1A.0237s0130 SapurV1A.0233s0200 SapurV1A.0264s0030 SapurV1A.0070s0090 SapurV1A.0534s0260 SapurV1A.0020s0560 SapurV1A.1040s0050 SapurV1A.0011s0070 SapurV1A.1418s0040
SapurV1A.0720s0110 SapurV1A.0064s0140 SapurV1A.0256s0110 SapurV1A.1210s0080 SapurV1A.0574s0020 SapurV1A.1120s0040 SapurV1A.0332s0210 SapurV1A.0364s0190 SapurV1A.0364s0210 SapurV1A.1729s0020 SapurV1A.1236s0080 SapurV1A.1935s0030 SapurV1A.0139s0310 SapurV1A.0277s0150 SapurV1A.0354s0080 SapurV1A.0186s0490 SapurV1A.3601s0020 SapurV1A.0751s0150 SapurV1A.0113s0370 SapurV1A.0034s0240 SapurV1A.0772s0160 SapurV1A.0649s0140 SapurV1A.0412s0160 SapurV1A.0080s0200 SapurV1A.2777s0040
SapurV1A.1182s0060 SapurV1A.0442s0020 SapurV1A.1290s0040 SapurV1A.0212s0050 SapurV1A.1016s0040 SapurV1A.0900s0060 SapurV1A.0374s0330 SapurV1A.0419s0180 SapurV1A.0134s0320 SapurV1A.0343s0070 SapurV1A.0015s0090 SapurV1A.1185s0070 SapurV1A.0659s0120 SapurV1A.0626s0090 SapurV1A.0227s0020 SapurV1A.0079s0480 SapurV1A.0129s0300 SapurV1A.0798s0020 SapurV1A.1555s0070 SapurV1A.0071s0400 SapurV1A.0105s0370 SapurV1A.1149s0100 SapurV1A.0069s0220 SapurV1A.0181s0160 SapurV1A.0010s0240
SapurV1A.0250s0230 SapurV1A.0375s0200 SapurV1A.0371s0040 SapurV1A.0060s0640 SapurV1A.0077s0040 SapurV1A.1336s0010 SapurV1A.0168s0020 SapurV1A.0186s0550 SapurV1A.0256s0100 SapurV1A.0518s0230 SapurV1A.0278s0120 SapurV1A.0846s0080 SapurV1A.0419s0170 SapurV1A.0622s0060 SapurV1A.0372s0150 SapurV1A.1719s0060 SapurV1A.0149s0330 SapurV1A.0294s0140 SapurV1A.1374s0060 SapurV1A.0294s0300 SapurV1A.0035s0500 SapurV1A.0839s0090 SapurV1A.1155s0090 SapurV1A.0740s0090 SapurV1A.0463s0190
SapurV1A.0015s0290 SapurV1A.0614s0130 SapurV1A.0120s0430 SapurV1A.1797s0040

Regulon: SapurV1A.0161s0320 targets
